Organism: Desulfurivibrio alkaliphilus AHT 2, genome GCF_000092205.1 (Thermodesulfobacteriota); 2 of 5 orthologous groups of one pathway present.

- XapA, Purine nucleoside phosphorylase (COG0005; EC 2.4.2.1): DAAHT2_RS03290 (WP_013162880.1, 283 aa), DAAHT2_RS11030 (WP_013164357.1, 254 aa)
  (1) a purine D-ribonucleoside + phosphate = a purine nucleobase + alpha-D-ribose 1-phosphate. (2) a purine 2'-deoxy-D-ribonucleoside + phosphate = a purine nucleobase + 2-deoxy-alpha-D-ribose 1-phosphate
- HptA, Hypoxanthine-guanine phosphoribosyltransferase (COG0634; EC 2.4.2.8): DAAHT2_RS12970 (WP_013164734.1, 180 aa)
  IMP + diphosphate = hypoxanthine + 5-phospho-alpha-D-ribose 1-diphosphate
Not found in this genome: DeoD (COG0813), Apt (COG0503), Hpt1 (COG2236)

Pathway or system: Purine salvage.
